A KEGG organism pathway
Organism: Methanosphaera sp. ISO3-F5 (Prokaryotes > Archaea > Methanobacteriota > Methanosphaera)
Projected from a reference pathway through KEGG orthologs, so not all of it need apply to this organism.

Genes
  PXD04_02575: 16S ribosomal RNA [K01977]
  PXD04_05555: 16S ribosomal RNA [K01977]
  PXD04_07470: 16S ribosomal RNA [K01977]
  PXD04_02585: 23S ribosomal RNA [K01980]
  PXD04_05560: 23S ribosomal RNA [K01980]
  PXD04_07480: 23S ribosomal RNA [K01980]
  rrf (PXD04_02590): 5S ribosomal RNA [K01985]
  rrf (PXD04_05565): 5S ribosomal RNA [K01985]
  rrf (PXD04_07485): 5S ribosomal RNA [K01985]
  PXD04_01030: 30S ribosomal protein S3ae [K02984]
  PXD04_09980: 30S ribosomal protein S4e [K02987]
  PXD04_06280: 30S ribosomal protein S6e [K02991]
  PXD04_01130: 30S ribosomal protein S8e [K02995]
  PXD04_04330: 30S ribosomal protein S17e [K02962]
  PXD04_06445: 30S ribosomal protein S19e [K02966]
  PXD04_06315: 30S ribosomal protein S24e [K02974]
  PXD04_03405: 30S ribosomal protein S27e [K02978]
  PXD04_06320: 30S ribosomal protein S27ae [K02977]
  PXD04_06260: 30S ribosomal protein S28e [K02979]
  rpsB (PXD04_08625): 30S ribosomal protein S2 [K02967]
  PXD04_10015: 30S ribosomal protein S3 [K02982]
  PXD04_08575: 30S ribosomal protein S4 [K02986]
  PXD04_09940: 30S ribosomal protein S5 [K02988]
  PXD04_00280: 30S ribosomal protein S7 [K02992]
  PXD04_09965: 30S ribosomal protein S8 [K02994]
  PXD04_08600: 30S ribosomal protein S9 [K02996]
  rpsJ (PXD04_00305): 30S ribosomal protein S10 [K02946]
  PXD04_08580: 30S ribosomal protein S11 [K02948]
  PXD04_00275: 30S ribosomal protein S12 [K02950]
  PXD04_08570: 30S ribosomal protein S13 [K02952]
  PXD04_09970: 30S ribosomal protein S14 [K02954]
  PXD04_03710: 30S ribosomal protein S15 [K02956]
  PXD04_09995: 30S ribosomal protein S17 [K02961]
  rpsS (PXD04_10025): 30S ribosomal protein S19 [K02965]
  rpl4p (PXD04_10040): 50S ribosomal protein L4 [K02930]
  rpl7ae (PXD04_06255): 50S ribosomal protein L7Ae [K02936]
  rplJ (PXD04_05430): 50S ribosomal protein L16 [K02866]
  PXD04_09900: 50S ribosomal protein L14e [K02875]
  PXD04_01380: 50S ribosomal protein L15e [K02877]
  PXD04_08590: 50S ribosomal protein L18e [K02883]
  rpl18a (PXD04_06415): 50S ribosomal protein L18Ae [K02944]
  PXD04_09950: 50S ribosomal protein L19e [K02885]
  PXD04_03485: 50S ribosomal protein L21e [K02889]
  PXD04_06265: 50S ribosomal protein L24e [K02896]
  PXD04_00265: 50S ribosomal protein L30e [K02908]
  PXD04_06425: 50S ribosomal protein L31e [K02910]
  PXD04_09955: 50S ribosomal protein L32e [K02912]
  PXD04_09910: 50S ribosomal protein L34e [K02915]
  PXD04_01760: 50S ribosomal protein L37e [K02922]
  rpl37A (PXD04_01325): 50S ribosomal protein L37Ae [K02921]
  PXD04_06430: 50S ribosomal protein L39e [K02924]
  PXD04_01060: 50S ribosomal protein L40e [K02927]
  PXD04_03410: 50S ribosomal protein L44e [K02929]
  PXD04_01220: 50S ribosomal protein L1 [K02863]
  PXD04_10030: 50S ribosomal protein L2 [K02886]
  rpl3p (PXD04_10045): 50S ribosomal protein L3 [K02906]
  PXD04_09975: 50S ribosomal protein L5 [K02931]
  PXD04_09960: 50S ribosomal protein L6 [K02933]
  PXD04_01225: 50S ribosomal protein L10 [K02864]
  PXD04_01215: 50S ribosomal protein L11 [K02867]
  rpl12p (PXD04_01230): 50S ribosomal protein P1 [K02869]
  PXD04_08595: 50S ribosomal protein L13 [K02871]
  rpl14p (PXD04_09990): 50S ribosomal protein L14 [K02874]
  PXD04_09930: uL15 family ribosomal protein [K02876]
  PXD04_09945: 50S ribosomal protein L18 [K02881]
  PXD04_10020: 50S ribosomal protein L22 [K02890]
  PXD04_10035: 50S ribosomal protein L23 [K02892]
  rplX (PXD04_09985): 50S ribosomal protein L24 [K02895]
  rpmC (PXD04_10010): 50S ribosomal protein L29 [K02904]
  rpmD (PXD04_09935): 50S ribosomal protein L30 [K02907]

This pathway is Ribosome - Methanosphaera sp. ISO3-F5.
KEGG pathway meis03010
Class: Genetic Information Processing > Translation
